D-gluconate degradation in Hylia prasina

Class: Carbohydrate acid metabolism. Proteins placed by automatic annotation (unreviewed entries).

Member: gluconokinase (EC 2.7.1.12). Genes: Idnk (HYLPRA_R07255, A0A7K5VX80)
  D-gluconate + ATP = 6-phospho-D-gluconate + ADP + H(+) [RHEA:19433]
